Arginine and proline metabolism in Berryella intestinalis
Subsystem of KBase model GCF_000814825.1, a genome-scale metabolic model of Berryella intestinalis. It holds 14 reactions and 13 genes.
The model file names no subsystems; reactions are grouped by the subsystem or pathway that their identifiers have in BiGG, VMH, KEGG or MetaCyc, so a group may be only a fragment of its pathway.

1. L-Arginine iminohydrolase (rxn00395_c0), EC 3.5.3.6
   H2O + L-Arginine <-> NH3 + Citrulline  (cytosol)
   Genes: JI75_RS08415 and JI75_RS05545

2. N2-Acetyl-L-ornithine:2-oxoglutarate aminotransferase (rxn01637_c0), EC 2.6.1.11
   2-Oxoglutarate + N-Acetylornithine <-> L-Glutamate + 2-Acetamido-5-oxopentanoate  (cytosol)
   Genes: JI75_RS07970

3. ATP:L-glutamate 5-phosphotransferase (rxn00179_c0), EC 2.7.2.11
   ATP + L-Glutamate <-> ADP + L-Glutamyl 5-phosphate  (cytosol)
   Genes: JI75_RS05875

4. L-glutamate-5-semialdehyde:NADP+ 5-oxidoreductase (phosphorylating) (rxn02373_c0), EC 1.2.1.41
   NADPH + H+ + L-Glutamyl 5-phosphate -> NADP + Phosphate + L-Glutamate5-semialdehyde  (cytosol)
   Genes: JI75_RS05870

5. L-glutamate 5-semialdehyde dehydratase (spontaneous) (rxn02374_c0)
   L-Glutamate5-semialdehyde -> H2O + H+ + 1-Pyrroline-5-carboxylate  (cytosol)

6. L-Proline:NADP+ 5-oxidoreductase (rxn00931_c0), EC 1.5.1.2
   NADP + L-Proline <-> NADPH + 2 H+ + 1-Pyrroline-5-carboxylate  (cytosol)
   Genes: JI75_RS06080

7. L-Proline:NAD+ 5-oxidoreductase (rxn00929_c0), EC 1.5.1.2
   NAD + L-Proline <-> NADH + 2 H+ + 1-Pyrroline-5-carboxylate  (cytosol)
   Genes: JI75_RS06080

8. Acetyl-CoA:L-glutamate N-acetyltransferase (rxn00192_c0), EC 2.3.1.1
   Acetyl-CoA + L-Glutamate -> CoA + H+ + N-Acetyl-L-glutamate  (cytosol)
   Genes: JI75_RS07975

9. N2-Acetyl-L-ornithine:L-glutamate N-acetyltransferase (rxn01636_c0), EC 2.3.1.35
   L-Glutamate + N-Acetylornithine <-> Ornithine + N-Acetyl-L-glutamate  (cytosol)
   Genes: JI75_RS07975

10. Carbamoyl-phosphate:L-ornithine carbamoyltransferase (rxn01019_c0), EC 2.1.3.3
   Ornithine + Carbamoylphosphate -> Phosphate + H+ + Citrulline  (cytosol)
   Genes: JI75_RS08305 and JI75_RS05540

11. L-ornithine carboxy-lyase (putrescine-forming) (rxn00470_c0), EC 4.1.1.17
   Ornithine + H+ -> CO2 + Putrescine  (cytosol)

12. ATP:N-acetyl-L-glutamate 5-phosphotransferase (rxn01917_c0), EC 2.7.2.8
   ATP + N-Acetyl-L-glutamate <-> ADP + n-acetylglutamyl-phosphate  (cytosol)
   Genes: JI75_RS05570

13. N-acetyl-L-glutamate-5-semialdehyde:NADP+ 5-oxidoreductase (phosphrylating) (rxn02465_c0), EC 1.2.1.38
   NADPH + H+ + n-acetylglutamyl-phosphate -> NADP + Phosphate + 2-Acetamido-5-oxopentanoate  (cytosol)
   Genes: JI75_RS07980

14. Urea-1-carboxylate amidohydrolase (rxn00002_c0), EC 3.5.1.54
   H2O + 3 H+ + Allophanate -> 2 CO2 + 2 NH3  (cytosol)
   Genes: JI75_RS06775 and JI75_RS06780

Genes: JI75_RS05875, JI75_RS07975, JI75_RS08415, JI75_RS05545, JI75_RS07970, JI75_RS05570, JI75_RS06080, JI75_RS05870, JI75_RS07980, JI75_RS06775, JI75_RS06780, JI75_RS08305, JI75_RS05540